Pathway: Nicotinate and nicotinamide metabolism - Secundilactobacillus paracollinoides
KEGG pathway lpd00760
Organism: Secundilactobacillus paracollinoides (Prokaryotes > Bacteria > Bacilli > Secundilactobacillus)
Derived from the reference map by orthology, which does not show that the pathway is active here.
Class: Metabolism > Metabolism of cofactors and vitamins

[NAD biosynthesis, aspartate => quinolinate => NAD (module M00115, partly present)]
1) L-Aspartate => Iminoaspartate. Reaction R00481 or R07410 or R07407. No gene is listed for this step.
2) Iminoaspartate => Quinolinate. Reaction R04292. No gene is listed for this step.
3) Quinolinate => Nicotinate D-ribonucleotide. Nicotinate D-ribonucleotide + Diphosphate + CO2 <=> Quinolinate + 5-Phospho-alpha-D-ribose 1-diphosphate (R03348, EC 2.4.2.19). Catalysed by nicotinate-nucleotide pyrophosphorylase (carboxylating): AYR62_15445.
4) Nicotinate D-ribonucleotide <=> Deamino-NAD+. ATP + Nicotinate D-ribonucleotide <=> Diphosphate + Deamino-NAD+ (R03005, EC 2.7.7.18). Catalysed by nicotinate-nucleotide adenylyltransferase: nadD (AYR62_07110).
5) Deamino-NAD+ => NAD+. ATP + Deamino-NAD+ + Ammonia <=> AMP + Diphosphate + NAD+ (R00189, EC 6.3.1.5). Catalysed by NAD+ synthase: AYR62_02570.

[Further reactions]
  Succinate semialdehyde => Succinate. Succinate semialdehyde + NAD+ + H2O <=> Succinate + NADH + H+ (R00713, EC 1.2.1.16). Catalysed by succinate-semialdehyde dehydrogenase / glutarate-semialdehyde dehydrogenase: AYR62_00875.
  Succinate semialdehyde => Succinate. Succinate semialdehyde + NADP+ + H2O <=> Succinate + NADPH + H+ (R00714, EC 1.2.1.16, 1.2.1.79). Catalysed by succinate-semialdehyde dehydrogenase / glutarate-semialdehyde dehydrogenase: AYR62_00875.
  Nicotinate D-ribonucleotide <=> Nicotinate. Nicotinate D-ribonucleotide + Diphosphate + ADP + Orthophosphate <=> Nicotinate + 5-Phospho-alpha-D-ribose 1-diphosphate + ATP + H2O + H+ (R01724, EC 6.3.4.21). Catalysed by nicotinate phosphoribosyltransferase: AYR62_01600, AYR62_02565.
  Nicotinate D-ribonucleoside <=> Nicotinate. Nicotinate D-ribonucleoside + Orthophosphate <=> Nicotinate + alpha-D-Ribose 1-phosphate + H+ (R02295, EC 2.4.2.1). Catalysed by purine-nucleoside phosphorylase: AYR62_02000.
  Nicotinamide D-ribonucleotide <=> NAD+. ATP + Nicotinamide D-ribonucleotide <=> Diphosphate + NAD+ (R00137, EC 2.7.7.18). Catalysed by nicotinate-nucleotide adenylyltransferase: nadD.
  NAD+ => NADP+. ATP + NAD+ <=> ADP + NADP+ (R00104, EC 2.7.1.23). Catalysed by NAD+ kinase: AYR62_04320.
  NAD+ => Nicotinamide. NAD+ + Histone N6-acetyl-L-lysine + H2O <=> Nicotinamide + Histone-L-lysine + O-Acetyl-ADP-ribose + H+ (R10633, EC 2.3.1.286). Catalysed by NAD-dependent protein deacetylase/lipoamidase: AYR62_02220.
  NAD+ => Nicotinamide. NAD+ + Protein N6-acetyl-L-lysine + H2O <=> Nicotinamide + Protein lysine + O-Acetyl-ADP-ribose + H+ (R10634, EC 2.3.1.286). Catalysed by NAD-dependent protein deacetylase/lipoamidase: AYR62_02220.
  NAD+ <=> NADP+. NADPH + NAD+ + H+ <=> NADP+ + NADH + H+ (R13176, EC 7.1.1.1). Catalysed by proton-translocating NAD(P)+ transhydrogenase subunit alpha: AYR62_03665, AYR62_03670; proton-translocating NAD(P)+ transhydrogenase subunit beta: AYR62_03675.
  Nicotinamide-beta-riboside <=> Nicotinamide. Nicotinamide-beta-riboside + Orthophosphate <=> Nicotinamide + alpha-D-Ribose 1-phosphate (R02294, EC 2.4.2.1). Catalysed by purine-nucleoside phosphorylase: AYR62_02000.
